EMBL GEMs Listeria grayi DSM 20601: Cysteine Metabolism
Organism: Listeria grayi DSM 20601
12 reactions and 11 genes.
The model file names no subsystems; reactions are grouped by the subsystem or pathway that their identifiers have in BiGG, VMH, KEGG or MetaCyc, so a group may be only a fragment of its pathway.

1. Alanyl aminopeptidase (cys-gly), EC 3.4.13.18
   Cys-Gly + H2O -> L-Cysteine + Glycine  (cytosol)
   Genes: EL241_RS07275 [WP_036103945_1]

2. Cysteine synthase  Thiosulfate, EC 2.5.1.47, 2.5.1.49, 4.2.99.8
   O-Acetyl-L-serine + Reduced thioredoxin + Thiosulfate <-> Acetate + L-Cysteine + H+ + Sulfite + Oxidized thioredoxin  (cytosol)
   Genes: cysK [WP_003756375_1]

3. Cysteine desulfurase
   L-Cysteine -> L-Alanine + Sulfur  (cytosol)
   Genes: EL241_RS07275 [WP_036103945_1]

4. Sulfite reductase  NADPH2, EC 1.8.1.2
   5 H+ + 3 NADPH + Sulfite -> 3 H2O + Hydrogen sulfide + 3 NADP+  (cytosol)

5. Cysteine synthase, EC 2.5.1.65
   O-Acetyl-L-serine + Hydrogen sulfide -> Acetate + L-Cysteine + H+  (cytosol)
   Genes: cysK [WP_003756375_1] or WP_040486413.1

6. Cysteine synthase, EC 2.5.1.47, 2.5.1.65
   O-Acetyl-L-serine + Hydrogen sulfide -> Acetate + L-Cysteine  (cytosol)
   Genes: cysK [WP_003756375_1]

7. Sulfate adenyltransferase, EC 2.7.7.4
   ATP + GTP + H2O + Sulfate -> Adenosine 5'-phosphosulfate + GDP + Phosphate + Diphosphate  (cytosol)
   Genes: WP_003756997.1

8. Adenylyl-sulfate kinase, EC 2.7.1.25
   Adenosine 5'-phosphosulfate + ATP -> ADP + H+ + 3'-Phosphoadenylyl sulfate  (cytosol)
   Genes: WP_003755252.1

9. Phosphoadenylyl-sulfate reductase (thioredoxin), EC 1.8.4.8
   3'-Phosphoadenylyl sulfate + Reduced thioredoxin -> 2 H+ + Adenosine 3',5'-bisphosphate + Sulfite + Oxidized thioredoxin  (cytosol)
   Genes: trxA [WP_003755226_1] or WP_003756805.1

10. 3',5'-bisphosphate nucleotidase, EC 3.1.3.7
   H2O + Adenosine 3',5'-bisphosphate -> AMP + Phosphate  (cytosol)

11. Serine O-acetyltransferase, EC 2.3.1.30
   Acetyl-CoA + L-Serine <-> O-Acetyl-L-serine + CoA  (cytosol)
   Genes: WP_040486344.1 or epsC [WP_040486650_1]

12. O-acetyl-L-serine sulfhydrylase, EC 2.5.1.47
   O-Acetyl-L-serine + Thiosulfate -> Acetate + S-Sulfo-L-cysteine  (cytosol)
   Genes: EL241_RS09895 [WP_003754714_1] or WP_003756193.1 or cysK [WP_003756375_1]

Genes: WP_003755252.1, cysK, EL241_RS07275, WP_040486413.1, trxA, WP_003756805.1, WP_003756997.1, WP_040486344.1, epsC, EL241_RS09895, WP_003756193.1